Hexose metabolism in Amphibacillus xylanus NBRC 15112

Class: Carbohydrate metabolism. Proteins placed by automatic annotation (unreviewed entries).

Member: aldose 1-epimerase (EC 5.1.3.3). Genes: galM (AXY_21260, K0J801)
  alpha-D-glucose = beta-D-glucose [RHEA:10264]
